acetaldehyde biosynthesis I

Organism: Brassica rapa FPsc
Source: Brapa_FPscCyc table of 20180702 (computationally predicted pathway/genome database)

Identifier: PWY-6333
Synonyms: anoxic acetaldehyde biosynthesis; flooding related acetaldehyde biosynthesis
Pathway class: Acetaldehyde Biosynthesis
Linked pathways: pyruvate -> glycolysis I (from glucose 6-phosphate)
Evidence in the reference record: experimental
References: PMID 12857811

Summary (from the reference record of this pathway):
Acetaldehyde is one of the products that are released by plants into the atmosphere. This compound is reactive and of immense interest to atmospheric chemists, who are not able to account for large amounts of biogenic acetaldehyde [PMID 19538397]. This pathway describes the biosynthesis of acetaldehyde under flooding conditions. Under these conditions acetaldehyde is primarily emmited from the roots. One source of acetaldehyde is ethanol, which is produced under anoxic conditions. The ethanol is reduced to acetaldehyde by alcohol dehydrogenase enzymes. Another source for acetaldehyde is pyruvate. The roots use glycosis as the main source of ATP under flooding, resulting in pyruvate formation. The pyruvate is decarboxylated by the pyruvate decarboxylase (PDC) to form acetaldehyde. Pyruvic decarboxylase (PDC) is essential for the survival of plants under anaerobic conditions [PMID 8806407]. Sequence comparison of cis-regulating signals of acetaldehyde dehydrogenase (adh) from different species such as Nicotiana tabacum, Pisum sativum and Zea mays showed that a short stretch of the promoter region may be involved in the anaerobic regulation of plant adh genes [PMID 3309331].

Reactions in order:
1. ethanol + NAD+ <=> acetaldehyde + NADH + H+ (EC 1.1.1.1; ALCOHOL-DEHYDROG-RXN)
   enzyme: alcohol dehydrogenase, encoded by Brara.K00769, Brara.I04626, Brara.I03313, Brara.I02676, Brara.I01811, Brara.H02239, Brara.G03494, Brara.G02153, Brara.G01003, Brara.F03778, Brara.F03690, Brara.E01766, Brara.B03667, Brara.A01229

Genes (14): Brara.K00769, Brara.I04626, Brara.I03313, Brara.I02676, Brara.I01811, Brara.H02239, Brara.G03494, Brara.G02153, Brara.G01003, Brara.F03778, Brara.F03690, Brara.E01766, Brara.B03667, Brara.A01229
